Organism: Gomphillus americanus. Proteins placed by automatic annotation (unreviewed entries).

Sub-pathway: L-homocysteine from S-adenosyl-L-homocysteine
Step 1 of 1: adenosylhomocysteinase (EC 3.13.2.1). Genes: SAH1 (GOMPHAMPRED_006412, A0A8H3ISM1)
  S-adenosyl-L-homocysteine + H2O = L-homocysteine + adenosine [RHEA:21708]

Pathway: L-homocysteine biosynthesis (amino-acid biosynthesis) in Gomphillus americanus.
